# Arginine biosynthesis - Listeria innocua (serotype 6a)
KEGG pathway lin00220
Organism: Listeria innocua (serotype 6a) (Prokaryotes > Bacteria > Bacilli > Listeria)
Derived from the reference map by orthology, which does not show that the pathway is active here.
Class: Metabolism > Amino acid metabolism

[Ornithine biosynthesis, glutamate => ornithine (module M00028, complete in this genome)]
1. L-Glutamate => N-Acetyl-L-glutamate. Acetyl-CoA + L-Glutamate <=> CoA + N-Acetyl-L-glutamate (R00259, EC 2.3.1.1). Catalysed by glutamate N-acetyltransferase / amino-acid N-acetyltransferase: argJ.
2. N-Acetyl-L-glutamate => N-Acetyl-L-glutamate 5-phosphate. ATP + N-Acetyl-L-glutamate <=> ADP + N-Acetyl-L-glutamate 5-phosphate (R02649, EC 2.7.2.8). Catalysed by acetylglutamate kinase: argB.
3. N-Acetyl-L-glutamate 5-phosphate => N-Acetyl-L-glutamate 5-semialdehyde. N-Acetyl-L-glutamate 5-semialdehyde + Orthophosphate + NADP+ <=> N-Acetyl-L-glutamate 5-phosphate + NADPH + H+ (R03443, EC 1.2.1.38). Catalysed by N-acetyl-gamma-glutamyl-phosphate reductase: argC.
4. N-Acetyl-L-glutamate 5-semialdehyde => N-Acetylornithine. N-Acetylornithine + 2-Oxoglutarate <=> N-Acetyl-L-glutamate 5-semialdehyde + L-Glutamate (R02283, EC 2.6.1.11). Catalysed by acetylornithine/N-succinyldiaminopimelate aminotransferase: argD.
5. N-Acetylornithine <=> L-Ornithine. N-Acetylornithine + L-Glutamate <=> L-Ornithine + N-Acetyl-L-glutamate (R02282, EC 2.3.1.35). Catalysed by glutamate N-acetyltransferase / amino-acid N-acetyltransferase: argJ.

[Arginine biosynthesis, ornithine => arginine (module M00844, complete in this genome)]
1. Carbamoyl phosphate + L-Ornithine => L-Citrulline. Carbamoyl phosphate + L-Ornithine <=> Orthophosphate + L-Citrulline (R01398, EC 2.1.3.3). Catalysed by ornithine carbamoyltransferase: argF.
2. L-Citrulline + L-Aspartate => N-(L-Arginino)succinate. ATP + L-Citrulline + L-Aspartate <=> AMP + Diphosphate + N-(L-Arginino)succinate (R01954, EC 6.3.4.5). Catalysed by argininosuccinate synthase: argG.
3. N-(L-Arginino)succinate => L-Arginine + Fumarate. N-(L-Arginino)succinate <=> Fumarate + L-Arginine (R01086, EC 4.3.2.1). Catalysed by argininosuccinate lyase: argH.

[Ornithine-ammonia cycle (module M00978, partly present)]
1. Ammonia => L-Glutamine. ATP + L-Glutamate + Ammonia <=> ADP + Orthophosphate + L-Glutamine (R00253, EC 6.3.1.2). Catalysed by glutamine synthetase: glnA.
2. L-Glutamine => Carbamoyl phosphate. 2 ATP + L-Glutamine + HCO3- + H2O <=> 2 ADP + Orthophosphate + L-Glutamate + Carbamoyl phosphate (R00575, EC 6.3.5.5). Catalysed by carbamoyl-phosphate synthase large subunit: pyrAB; carbamoyl-phosphate synthase small subunit: pyrAa.
3. Carbamoyl phosphate => L-Citrulline. Reaction R01398 (argF), as in step 1 of module M00844.
4. L-Citrulline => N-(L-Arginino)succinate. Reaction R01954 (argG), as in step 2 of module M00844.
5. N-(L-Arginino)succinate => L-Arginine. Reaction R01086 (argH), as in step 3 of module M00844.
6. L-Arginine => CO2 + Ammonia. Reaction R13308. No gene is listed for this step.

[Further reactions]
- L-Glutamate <=> Ammonia. L-Glutamate + NADP+ + H2O <=> 2-Oxoglutarate + Ammonia + NADPH + H+ (R00248, EC 1.4.1.4). Catalysed by glutamate dehydrogenase (NADP+): lin0569.
- L-Arginine <=> L-Citrulline. L-Arginine + H2O <=> L-Citrulline + Ammonia (R00552, EC 3.5.3.6). Catalysed by arginine deiminase: lin0036.
- L-Glutamine => Ammonia. L-Glutamine + H2O <=> L-Glutamate + Ammonia (R00256, EC 3.5.1.2, 6.3.5.5). Catalysed by carbamoyl-phosphate synthase large subunit: pyrAB; carbamoyl-phosphate synthase small subunit: pyrAa; phosphoribosylformylglycinamidine synthase subunit PurQ / glutaminase: purL.
- 2-Oxoglutarate => L-Glutamate. L-Aspartate + 2-Oxoglutarate <=> Oxaloacetate + L-Glutamate (R00355, EC 2.6.1.1). Catalysed by aspartate aminotransferase: aspB.

[Modules complete in this genome]
- Ornithine biosynthesis, glutamate => ornithine (M00028)
- Arginine biosynthesis, ornithine => arginine (M00844)
